Lipopolysaccharide biosynthesis - Lolium rigidum (rigid ryegrass)
KEGG pathway lrd00540
Organism: Lolium rigidum (rigid ryegrass) (Eukaryotes > Plants > Monocots > Grass family)
The steps and any description are KEGG's general ones. This genome's genes are matched to them by orthology.
Class: Metabolism > Glycan biosynthesis and metabolism

Reactions
- UDP-N-acetyl-alpha-D-glucosamine => UDP-3-O-(3-hydroxytetradecanoyl)-N-acetylglucosamine. (3R)-3-Hydroxytetradecanoyl-[acyl-carrier protein] + UDP-N-acetyl-alpha-D-glucosamine <=> Acyl-carrier protein + UDP-3-O-(3-hydroxytetradecanoyl)-N-acetylglucosamine (R04567, EC 2.3.1.129). Catalysed by UDP-N-acetylglucosamine acyltransferase: 124661550.
- UDP-3-O-(3-hydroxytetradecanoyl)-N-acetylglucosamine => UDP-3-O-(3-hydroxytetradecanoyl)-D-glucosamine. UDP-3-O-(3-hydroxytetradecanoyl)-N-acetylglucosamine + H2O <=> UDP-3-O-(3-hydroxytetradecanoyl)-D-glucosamine + Acetate (R04587, EC 3.5.1.108). Catalysed by UDP-3-O-[3-hydroxymyristoyl] N-acetylglucosamine deacetylase: 124696979.
- Lipid A disaccharide => 2,3,2'3'-Tetrakis(3-hydroxytetradecanoyl)-D-glucosaminyl-1,6-beta-D-glucosamine 1,4'-bisphosphate. ATP + Lipid A disaccharide <=> ADP + 2,3,2'3'-Tetrakis(3-hydroxytetradecanoyl)-D-glucosaminyl-1,6-beta-D-glucosamine 1,4'-bisphosphate (R04657, EC 2.7.1.130). Catalysed by tetraacyldisaccharide 4'-kinase: 124677762.
- 2,3,2'3'-Tetrakis(3-hydroxytetradecanoyl)-D-glucosaminyl-1,6-beta-D-glucosamine 1,4'-bisphosphate => 3-Deoxy-D-manno-octulosonyl-lipid IV(A). 2,3,2'3'-Tetrakis(3-hydroxytetradecanoyl)-D-glucosaminyl-1,6-beta-D-glucosamine 1,4'-bisphosphate + CMP-3-deoxy-D-manno-octulosonate <=> 3-Deoxy-D-manno-octulosonyl-lipid IV(A) + CMP (R04658, EC 2.4.99.12). Catalysed by 3-deoxy-D-manno-octulosonic-acid transferase: 124660314.
- 3-Deoxy-D-manno-octulosonyl-lipid IV(A) => KDO2-lipid IVA. 3-Deoxy-D-manno-octulosonyl-lipid IV(A) + CMP-3-deoxy-D-manno-octulosonate <=> KDO2-lipid IVA + CMP (R05074, EC 2.4.99.13). Catalysed by 3-deoxy-D-manno-octulosonic-acid transferase: 124660314.
- 3-Deoxy-D-manno-octulosonyl-lipid IV(A) + CMP-3-deoxy-D-manno-octulosonate <=> Di[3-deoxy-D-manno-octulosonyl]-lipid IV(A) + CMP (R06285, EC 2.4.99.13). Catalysed by 3-deoxy-D-manno-octulosonic-acid transferase: 124660314.
